L-serine biosynthesis in Sporosarcina globispora

Class: Amino-acid biosynthesis. Proteins placed by automatic annotation (unreviewed entries).

Sub-pathway: L-serine from 3-phospho-D-glycerate
Step 1 of 3: phosphoglycerate dehydrogenase (EC 1.1.1.95); 2-oxoglutarate reductase (EC 1.1.1.399). Genes: AF332_13675 (A0A0M0GK54)
  (2R)-3-phosphoglycerate + NAD(+) = 3-phosphooxypyruvate + NADH + H(+) [RHEA:12641]
  (R)-2-hydroxyglutarate + NAD(+) = 2-oxoglutarate + NADH + H(+) [RHEA:49612]
Step 2 of 3: phosphoserine transaminase (EC 2.6.1.52). Genes: serC (AF332_23690, A0A0M0GI56)
  O-phospho-L-serine + 2-oxoglutarate = 3-phosphooxypyruvate + L-glutamate [RHEA:14329]
  4-(phosphooxy)-L-threonine + 2-oxoglutarate = (R)-3-hydroxy-2-oxo-4-phosphooxybutanoate + L-glutamate [RHEA:16573]
